EMBL GEMs Rhizobium lusitanum P1 7: Threonine and Lysine Metabolism
Organism: Rhizobium lusitanum P1 7
13 reactions and 20 genes.
The model file names no subsystems; reactions are grouped by the subsystem or pathway that their identifiers have in BiGG, VMH, KEGG or MetaCyc, so a group may be only a fragment of its pathway.

1. Aspartate kinase, EC 2.7.2.4
   L-Aspartate + ATP ⇌ 4-Phospho-L-aspartate + ADP  (cytosol)
   Genes: WP_037196641.1

2. Aspartate-semialdehyde dehydrogenase, EC 1.2.1.11
   L-Aspartate 4-semialdehyde + Nicotinamide adenine dinucleotide phosphate + Phosphate ⇌ 4-Phospho-L-aspartate + H+ + Nicotinamide adenine dinucleotide phosphate - reduced  (cytosol)
   Genes: WP_037195667.1

3. L-allo-threonine dehydrogenase, EC 1.1.1.381
   L-Allo-threonine + Nicotinamide adenine dinucleotide phosphate ⇌ L-2-Amino-3-oxobutanoate + H+ + Nicotinamide adenine dinucleotide phosphate - reduced  (cytosol)
   Genes: WP_028753503.1 or WP_037199084.1

4. Homoserine dehydrogenase (NADPH), EC 1.1.1.3
   L-Homoserine + Nicotinamide adenine dinucleotide phosphate ⇌ L-Aspartate 4-semialdehyde + H+ + Nicotinamide adenine dinucleotide phosphate - reduced  (cytosol)
   Genes: WP_037201840.1

5. Dihydrodipicolinate synthase
   L-Aspartate 4-semialdehyde + Pyruvate → 2,3-Dihydrodipicolinate + H+ + 2 H2O  (cytosol)
   Genes: WP_037192166.1 or WP_037197373.1 or WP_037197482.1 or WP_047552772.1 or WP_092573645.1 or WP_092575672.1

6. Dihydrodipicolinate reductase (NADPH), EC 1.3.1.26
   2,3-Dihydrodipicolinate + H+ + Nicotinamide adenine dinucleotide phosphate - reduced → Nicotinamide adenine dinucleotide phosphate + 2,3,4,5-Tetrahydrodipicolinate  (cytosol)
   Genes: WP_047640330.1

7. Tetrahydrodipicolinate succinylase, EC 2.3.1.117
   H2O + Succinyl-CoA + 2,3,4,5-Tetrahydrodipicolinate → Coenzyme A + N-Succinyl-2-L-amino-6-oxoheptanedioate  (cytosol)
   Genes: WP_037203053.1

8. Succinyldiaminopimelate transaminase, EC 2.6.1.17
   2-Oxoglutarate + N-Succinyl-LL-2,6-diaminoheptanedioate ⇌ L-Glutamate + N-Succinyl-2-L-amino-6-oxoheptanedioate  (cytosol)
   Genes: WP_037203129.1

9. Homoserine kinase, EC 2.7.1.39
   ATP + L-Homoserine → ADP + H+ + O-Phospho-L-homoserine  (cytosol)
   Genes: WP_092572929.1

10. Threonine synthase, EC 4.2.3.1
   H2O + O-Phospho-L-homoserine → Phosphate + L-Threonine  (cytosol)
   Genes: WP_092572919.1

11. Succinyl-diaminopimelate desuccinylase, EC 3.5.1.18
   H2O + N-Succinyl-LL-2,6-diaminoheptanedioate → LL-2,6-Diaminoheptanedioate + Succinate  (cytosol)
   Genes: WP_037203052.1

12. Diaminopimelate epimerase, EC 5.1.1.7
   LL-2,6-Diaminoheptanedioate ⇌ Meso-2,6-Diaminoheptanedioate  (cytosol)
   Genes: WP_037196876.1

13. Diaminopimelate decarboxylase, EC 4.1.1.20
   Meso-2,6-Diaminoheptanedioate + H+ → CO2 + L-Lysine  (cytosol)
   Genes: WP_092573230.1 or WP_092576849.1

Genes: WP_037195667.1, WP_037196641.1, WP_028753503.1, WP_037199084.1, WP_092573230.1, WP_092576849.1, WP_037196876.1, WP_047640330.1, WP_037192166.1, WP_037197373.1, WP_037197482.1, WP_047552772.1, WP_092573645.1, WP_092575672.1, WP_037201840.1, WP_092572929.1, WP_037203052.1, WP_037203129.1, WP_037203053.1, WP_092572919.1